Carbon fixation pathways in prokaryotes - Bacillus toyonensis
KEGG pathway bty00720
Organism: Bacillus toyonensis (Prokaryotes > Bacteria > Bacilli > Bacillus)
Derived from the reference map by orthology, which does not show that the pathway is active here.
Class: Metabolism > Energy metabolism

Carbon fixation is an important pathway for autotrophs living in various environments. Plants and cyanobacteria fix CO2 as organic compounds using solar energy mainly by the reductive pentose phosphate cycle (also called Calvin cycle, Calvin-Benson cycle, or Calvin-Benson-Bassham cycle). There are, at least, five additional carbon fixation pathways known to exist in autotrophic bacteria and archaea, which differ in reducing compounds, energy source, and oxygen sensitivity of enzymes. (i) The reductive citric acid cycle (Arnon-Buchanan cycle) is found in microaerophiles and anaerobes, such as green sulfur bacteria. In one complete turn of this cycle, four molecules of CO2 are fixed by the enzymes that are sensitive to oxygen, resulting in the production of one molecule of oxaloacetate, which is itself an intermediate of the cycle. (ii) The reductive acetyl-CoA pathway (Wood-Ljungdahl pathway) is found in strictly anaerobic bacteria and archaea (Proteobacteria, Planctomycetes, Spirochaetes, and Euryarchaeota), some of which are methane-forming. A bifunctional enzyme, carbon monoxide dehydrogenase/acetyl-CoA synthase, catalyzes the reactions from CO2 to CO and from CO2 to a methyl group, and then to generate acetyl-CoA. (iii) The 3-hydroxypropionate bicycle is found in some green non-sulphur bacteria of the family Chloroflexaceae. In one complete turn of this bicycle, three molecules of bicarbonate are converted into one molecule of pyruvate. In addition, this bicycle provides the secondary benefit of useful intermediates for biosynthesis: acetyl-CoA, glyoxylate, and succinyl-CoA. (iv) The hydroxypropionate-hydroxybutyrate cycle is found in aerobic Crenarchaeota, Acidianus, Metallosphaera, and Sulfolobales. Some of the intermediates and the carboxylation reactions are the same as in the 3-hydroxypropionate bicycle. One complete turn of this cycle generates two molecules of acetyl-CoA, one of which is reutilized in the the cycle and the other is removed for cell material biosynthesis. (v) The dicarboxylate-hydroxybutyrate cycle was named after its intermediates: succinate (a kind of dicarboxylate) and hydroxybutyrate. This cycle has been found only in Ignicoccus hospitals, a strictly anaerobic hyperthermophilic archaea. Recent genome study suggests that this cycle may exist in Desulfurococcales (to which Ignicoccus belongs) and Thermoproteales (a taxon close to the origin of archaea). The first half of the cycle, from acetyl-CoA to succinate-CoA, corresponds to the reductive citric acid cycle and the latter half of the cycle, from succinate-CoA to two molecules of acetyl-CoA, corresponds to the hydroxypropionate-hydroxybutyrate cycle.

Phosphate acetyltransferase-acetate kinase pathway, acetyl-CoA => acetate (module M00579, complete in this genome)
1. Acetyl-CoA <=> Acetyl phosphate. Acetyl-CoA + Orthophosphate <=> CoA + Acetyl phosphate (R00230, EC 2.3.1.8). Catalysed by phosphate acetyltransferase: Btoyo_2583.
2. Acetyl phosphate <=> Acetate. ATP + Acetate <=> ADP + Acetyl phosphate (R00315, EC 2.7.2.1). Catalysed by acetate kinase: Btoyo_1874.

Reductive citrate cycle (Arnon-Buchanan cycle) (module M00173, partly present)
1. Acetyl-CoA => Pyruvate. 2 Reduced ferredoxin + Acetyl-CoA + CO2 + 2 H+ <=> 2 Oxidized ferredoxin + Pyruvate + CoA (R01196, EC 1.2.7.11). Catalysed by 2-oxoglutarate/2-oxoacid ferredoxin oxidoreductase subunit alpha: Btoyo_1009; 2-oxoglutarate/2-oxoacid ferredoxin oxidoreductase subunit beta: Btoyo_1008.
2. Pyruvate => Phosphoenolpyruvate. Reaction R00199 or R00206. No gene is listed for this step.
3. Phosphoenolpyruvate => Oxaloacetate. Reaction R00345. No gene is listed for this step.
Alternative to steps 2-3: Pyruvate => Oxaloacetate. ATP + Pyruvate + HCO3- <=> ADP + Orthophosphate + Oxaloacetate (R00344, EC 6.4.1.1). Catalysed by pyruvate carboxylase: Btoyo_1193.
4. Oxaloacetate => (S)-Malate. (S)-Malate + NAD+ <=> Oxaloacetate + NADH + H+ (R00342, EC 1.1.1.37). Catalysed by malate dehydrogenase: Btoyo_1829.
5. (S)-Malate <=> Fumarate. (S)-Malate <=> Fumarate + H2O (R01082, EC 4.2.1.2). Catalysed by fumarate hydratase, class I: Btoyo_3145; fumarate hydratase, class II: Btoyo_4344.
6. Fumarate <=> Succinate. Quinone + Succinate <=> Hydroquinone + Fumarate (R02164, EC 1.3.5.1). Catalysed by succinate dehydrogenase flavoprotein subunit: Btoyo_1754; succinate dehydrogenase iron-sulfur subunit: Btoyo_1753; succinate dehydrogenase cytochrome b subunit: Btoyo_1755.
7. Succinate => Succinyl-CoA. ATP + Succinate + CoA <=> ADP + Orthophosphate + Succinyl-CoA (R00405, EC 6.2.1.5). Catalysed by succinyl-CoA synthetase alpha subunit: Btoyo_1072; succinyl-CoA synthetase beta subunit: Btoyo_1073.
8. Succinyl-CoA => 2-Oxoglutarate. 2 Reduced ferredoxin + Succinyl-CoA + CO2 + 2 H+ <=> 2 Oxidized ferredoxin + 2-Oxoglutarate + CoA (R01197, EC 1.2.7.11, 1.2.7.3). Catalysed by 2-oxoglutarate/2-oxoacid ferredoxin oxidoreductase subunit alpha: Btoyo_1009; 2-oxoglutarate/2-oxoacid ferredoxin oxidoreductase subunit beta: Btoyo_1008.
9. 2-Oxoglutarate => Isocitrate. Isocitrate + NADP+ <=> 2-Oxoglutarate + CO2 + NADPH + H+ (R00267, EC 1.1.1.42). Catalysed by isocitrate dehydrogenase: Btoyo_1830.
10. Isocitrate => cis-Aconitate. Isocitrate <=> cis-Aconitate + H2O (R01900, EC 4.2.1.3). Catalysed by aconitate hydratase A / 2-methylisocitrate dehydratase: Btoyo_0822.
11. cis-Aconitate => Citrate. Citrate <=> cis-Aconitate + H2O (R01325, EC 4.2.1.3). Catalysed by aconitate hydratase A / 2-methylisocitrate dehydratase: Btoyo_0822.
12. Citrate => (3S)-Citryl-CoA. Reaction R01322. No gene is listed for this step.
13. (3S)-Citryl-CoA => Oxaloacetate + Acetyl-CoA. Reaction R00354. No gene is listed for this step.

Further reactions
Acetyl-CoA => Malonyl-CoA. ATP + Acetyl-CoA + HCO3- <=> ADP + Orthophosphate + Malonyl-CoA (R00742, EC 6.4.1.2). Catalysed by acetyl-CoA carboxylase, biotin carboxylase subunit: Btoyo_1427; acetyl-CoA carboxylase carboxyl transferase subunit alpha: Btoyo_0442, Btoyo_1837; acetyl-CoA carboxylase carboxyl transferase subunit beta: Btoyo_1838; acetyl-CoA carboxylase biotin carboxyl carrier protein: Btoyo_1428.
(S)-Methylmalonyl-CoA => (R)-Methylmalonyl-CoA. (R)-Methylmalonyl-CoA <=> (S)-Methylmalonyl-CoA (R02765, EC 5.1.99.1). Catalysed by methylmalonyl-CoA/ethylmalonyl-CoA epimerase: Btoyo_4492.
Acetoacetyl-CoA => Acetyl-CoA. 2 Acetyl-CoA <=> CoA + Acetoacetyl-CoA (R00238, EC 2.3.1.9). Catalysed by acetyl-CoA C-acetyltransferase: Btoyo_0833, Btoyo_1267, Btoyo_2546.
Formate + Tetrahydrofolate => 10-Formyltetrahydrofolate. Tetrahydrofolate + Formate + ATP <=> ADP + Orthophosphate + 10-Formyltetrahydrofolate (R00943, EC 6.3.4.3). Catalysed by formate--tetrahydrofolate ligase: Btoyo_4681.
10-Formyltetrahydrofolate => 5,10-Methenyltetrahydrofolate. 5,10-Methenyltetrahydrofolate + H2O <=> 10-Formyltetrahydrofolate + H+ (R01655, EC 3.5.4.9). Catalysed by methylenetetrahydrofolate dehydrogenase (NADP+) / methenyltetrahydrofolate cyclohydrolase: Btoyo_1424.
5,10-Methenyltetrahydrofolate => 5,10-Methylenetetrahydrofolate. 5,10-Methylenetetrahydrofolate + NADP+ <=> 5,10-Methenyltetrahydrofolate + NADPH (R01220, EC 1.5.1.5). Catalysed by methylenetetrahydrofolate dehydrogenase (NADP+) / methenyltetrahydrofolate cyclohydrolase: Btoyo_1424.
Acetate => Acetyl-CoA. ATP + Acetate + CoA <=> AMP + Diphosphate + Acetyl-CoA (R00235, EC 6.2.1.1). Catalysed by acetyl-CoA synthetase: Btoyo_1882, Btoyo_1900.

Modules complete in this genome
Phosphate acetyltransferase-acetate kinase pathway, acetyl-CoA => acetate (M00579)
